# Cellular respiration > oxidative phosphorylation > ATP synthase complex

Organism: Lupinus albus
Source: MapMan bin assignment (PLAZA 5.0)

Cellular respiration > oxidative phosphorylation > ATP synthase complex > membrane MF0 subcomplex (25):
Lalb_Chr14g0363841, Lalb_Chr16g0390951, Lalb_Chr10g0093911, Lalb_Chr22g0349771, Lalb_Chr00c24g0407011, Lalb_Chr14g0374991, Lalb_Chr24g0396261, Lalb_Chr00c24g0406881, Lalb_Chr00c24g0406831, Lalb_Chr05g0223551, Lalb_Chr00c24g0406701, Lalb_Chr00c29g0408041, Lalb_Chr21g0305931, Lalb_Chr00c21g0405841, Lalb_Chr24g0394261, Lalb_Chr24g0396271, Lalb_Chr22g0351711, Lalb_Chr02g0141911, Lalb_Chr01g0003821, Lalb_Chr11g0070071, Lalb_Chr24g0393901, Lalb_Chr09g0331801, Lalb_Chr09g0331791, Lalb_Chr03g0026871, Lalb_Chr01g0011021

Cellular respiration > oxidative phosphorylation > ATP synthase complex > peripheral MF1 subcomplex (13):
Lalb_Chr12g0210361, Lalb_Chr00c29g0408021, Lalb_Chr25g0278611, Lalb_Chr08g0246391, Lalb_Chr06g0165711, Lalb_Chr11g0073961, Lalb_Chr21g0308621, Lalb_Chr08g0232821, Lalb_Chr21g0308641, Lalb_Chr21g0308601, Lalb_Chr07g0195191, Lalb_Chr11g0061621, Lalb_Chr12g0210371

Cellular respiration > oxidative phosphorylation > ATP synthase complex > assembly (3):
- Lalb_Chr24g0395031
- Lalb_Chr07g0189681
- Lalb_Chr14g0362991

Identifier: 2.4.6
Parent bin: Cellular respiration > oxidative phosphorylation
Child terms with annotated genes: Cellular respiration > oxidative phosphorylation > ATP synthase complex > membrane MF0 subcomplex (25); Cellular respiration > oxidative phosphorylation > ATP synthase complex > peripheral MF1 subcomplex (13); Cellular respiration > oxidative phosphorylation > ATP synthase complex > assembly (3)
